Organism: Alkalibacterium subtropicum. Proteins placed by automatic annotation (unreviewed entries).

Sub-pathway: L-histidine from 5-phospho-alpha-D-ribose 1-diphosphate
Step 1 of 9: ATP phosphoribosyltransferase (EC 2.4.2.17). Genes: hisG (SAMN04488102_10419, A0A1I1HD40)
  1-(5-phospho-beta-D-ribosyl)-ATP + diphosphate = 5-phospho-alpha-D-ribose 1-diphosphate + ATP [RHEA:18473]
Step 3 of 9: phosphoribosyl-AMP cyclohydrolase (EC 3.5.4.19); phosphoribosyl-ATP diphosphatase (EC 3.6.1.31). Genes: hisI (SAMN04488102_10426, A0A1I1HLQ2)
  1-(5-phospho-beta-D-ribosyl)-5'-AMP + H2O = 1-(5-phospho-beta-D-ribosyl)-5-[(5-phospho-beta-D-ribosylamino)methylideneamino]imidazole-4-carboxamide [RHEA:20049]
  1-(5-phospho-beta-D-ribosyl)-ATP + H2O = 1-(5-phospho-beta-D-ribosyl)-5'-AMP + diphosphate + H(+) [RHEA:22828]
Step 4 of 9: 1-(5-phosphoribosyl)-5-[(5-phosphoribosylamino)methylideneamino]imidazole-4-carboxamide isomerase (EC 5.3.1.16). Genes: hisA (SAMN04488102_10424, A0A1I1HKG0)
  1-(5-phospho-beta-D-ribosyl)-5-[(5-phospho-beta-D-ribosylamino)methylideneamino]imidazole-4-carboxamide = 5-[(5-phospho-1-deoxy-D-ribulos-1-ylimino)methylamino]-1-(5-phospho-beta-D-ribosyl)imidazole-4-carboxamide [RHEA:15469]
Step 5 of 9: imidazole glycerol-phosphate synthase (EC 4.3.2.10). Genes: hisF (SAMN04488102_10425, A0A1I1HCT4)
  5-[(5-phospho-1-deoxy-D-ribulos-1-ylimino)methylamino]-1-(5-phospho-beta-D-ribosyl)imidazole-4-carboxamide + L-glutamine = D-erythro-1-(imidazol-4-yl)glycerol 3-phosphate + 5-amino-1-(5-phospho-beta-D-ribosyl)imidazole-4-carboxamide + L-glutamate + H(+) [RHEA:24793]
Step 5 of 9: imidazole glycerol-phosphate synthase (EC 4.3.2.10); glutaminase (EC 3.5.1.2). Genes: hisH (SAMN04488102_10423, A0A1I1HE41)
  5-[(5-phospho-1-deoxy-D-ribulos-1-ylimino)methylamino]-1-(5-phospho-beta-D-ribosyl)imidazole-4-carboxamide + L-glutamine = D-erythro-1-(imidazol-4-yl)glycerol 3-phosphate + 5-amino-1-(5-phospho-beta-D-ribosyl)imidazole-4-carboxamide + L-glutamate + H(+) [RHEA:24793]
  L-glutamine + H2O = L-glutamate + NH4(+) [RHEA:15889]
Step 6 of 9: imidazoleglycerol-phosphate dehydratase (EC 4.2.1.19). Genes: hisB (SAMN04488102_10422, A0A1I1HCW1)
  D-erythro-1-(imidazol-4-yl)glycerol 3-phosphate = 3-(imidazol-4-yl)-2-oxopropyl phosphate + H2O [RHEA:11040]
Step 8 of 9: histidinol-phosphatase (EC 3.1.3.15). Genes: SAMN04488102_10417 (A0A1I1HDB4)
  L-histidinol phosphate + H2O = L-histidinol + phosphate [RHEA:14465]
Step 9 of 9: histidinol dehydrogenase (EC 1.1.1.23). Genes: hisD (SAMN04488102_10420, A0A1I1HDL0)
  L-histidinol + 2 NAD(+) + H2O = L-histidine + 2 NADH + 3 H(+) [RHEA:20641]

Pathway: L-histidine biosynthesis (amino-acid biosynthesis) in Alkalibacterium subtropicum.
